# Heg1
Organism: Mus musculus (translated from human by orthology)
Evidence: text mining, prediction, high-throughput screens or automatic expansion of pathway diagrams; not curated as such by hand
Identifier: E9Q7X6
Protein name: Protein HEG homolog 1

Text-mined or predicted regulation:
Stat1 regulates transcription of Heg1 [PAZAR, DoRothEA confidence D; PMID 17558387]
Transcription factors without a cited paper, each regulates transcription of Heg1: Cebpa, Ctcf, E2f4, Egr1, Foxa1, Gata2, Gata3, Hnf4a, Mitf, Sox2, Spi1, Tal1, Tfap2c [PAZAR, DoRothEA confidence D]; E2f1 [ENCODE-proximal]; Ets1 [ARACNe-GTEx, PAZAR, DoRothEA confidence D]; Meis1, Pax8 [ReMap, DoRothEA confidence D]